Cysteine Metabolism in Fenollaria massiliensis 9401234
Subsystem of EMBL GEMs Fenollaria massiliensis 9401234, a genome-scale metabolic model of Fenollaria massiliensis 9401234. It holds 6 reactions and 4 genes.
The model file names no subsystems; reactions are grouped by the subsystem or pathway that their identifiers have in BiGG, VMH, KEGG or MetaCyc, so a group may be only a fragment of its pathway.

1. Alanyl aminopeptidase (cys-gly) (AMPTASECG), EC 3.4.13.18
   Cys-Gly + H2O -> L-Cysteine + Glycine  (cytosol)
   Genes: WP_019213769.1

2. Cysteine Desulfhydrase (CYSDS), EC 4.4.1.8
   L-Cysteine + H2O -> Hydrogen sulfide + Ammonium + Pyruvate  (cytosol)
   Genes: WP_019214044.1

3. Sulfate adenyltransferase (SADT2), EC 2.7.7.4
   ATP + GTP + H2O + Sulfate -> Adenosine 5'-phosphosulfate + GDP + Phosphate + Diphosphate  (cytosol)
   Genes: WP_019214107.1

4. Adenylyl-sulfate kinase (ADSK), EC 2.7.1.25
   Adenosine 5'-phosphosulfate + ATP -> ADP + H+ + 3'-Phosphoadenylyl sulfate  (cytosol)

5. Phosphoadenylyl-sulfate reductase (glutaredoxin) (PAPSR2), EC 1.8.4.8
   Glutaredoxin (reduced) + 3'-Phosphoadenylyl sulfate -> Glutaredoxin (oxidized) + 2 H+ + Adenosine 3',5'-bisphosphate + Sulfite  (cytosol)
   Genes: WP_019214903.1

6. 3',5'-bisphosphate nucleotidase (BPNT), EC 3.1.3.7
   H2O + Adenosine 3',5'-bisphosphate -> AMP + Phosphate  (cytosol)